# Ubiquitin mediated proteolysis - Pleuronectes platessa (European plaice)
KEGG pathway pplt04120
Organism: Pleuronectes platessa (European plaice) (Eukaryotes > Animals > Fishes > other Teleostei)
The steps and any description are KEGG's general ones. This genome's genes are matched to them by orthology.
Class: Genetic Information Processing > Folding, sorting and degradation

[Genes]
  cdc34a (128448567): cell division cycle 34 homolog (S. cerevisiae) a [K02207; EC 2.3.2.23]
  ube2r2 (128449225): ubiquitin-conjugating enzyme E2 R2 [K02207; EC 2.3.2.23]
  128454387: ubiquitin-conjugating enzyme E2 R1 [K02207; EC 2.3.2.23]
  128438564: ubiquitin-large subunit ribosomal protein L40e [K02927]
  uba52 (128447576): ubiquitin-large subunit ribosomal protein L40e [K02927]
  rps27a (128453337): ubiquitin-small subunit ribosomal protein S27Ae [K02977]
  skp1 (128457665): S-phase kinase-associated protein 1 [K03094]
  traf6 (128450547): TNF receptor-associated factor 6 [K03175; EC 2.3.2.27]
  uba1 (128442317): ubiquitin-like modifier-activating enzyme 1 isoform X1 [K03178; EC 6.2.1.45]
  uba7 (128457789): ubiquitin-like modifier-activating enzyme 1 isoform X1 [K03178; EC 6.2.1.45]
  128425903: cullin 1 [K03347]
  anapc1 (128453891): anaphase-promoting complex subunit 1 [K03348]
  anapc2 (128458109): anaphase-promoting complex subunit 2 [K03349]
  cdc27 (128458082): anaphase-promoting complex subunit 3 [K03350]
  anapc4 (128447893): anaphase-promoting complex subunit 4 [K03351]
  anapc5 (128438270): anaphase-promoting complex subunit 5 [K03352]
  cdc16 (128456246): anaphase-promoting complex subunit 6 [K03353]
  anapc7 (128438088): anaphase-promoting complex subunit 7 [K03354]
  cdc23 (128457487): anaphase-promoting complex subunit 8 [K03355]
  anapc10 (128430653): anaphase-promoting complex subunit 10 [K03357]
  anapc11 (128436796): anaphase-promoting complex subunit 11 [K03358]
  cdc26 (128424639): anaphase-promoting complex subunit 12 [K03359]
  fbxw11a (128446055): F-box and WD-40 domain protein 1/11 [K03362]
  cdc20 (128454660): cell division cycle 20, cofactor of APC complex [K03363]
  128454230: fizzy-related protein homolog [K03364]
  rbx1 (128458775): E3 ubiquitin-protein ligase RBX1 [K03868; EC 2.3.2.32]
  cul3b (128439622): cullin-3b isoform X1 [K03869]
  cul2 (128425981): cullin 2 [K03870]
  vhl (128425372): von Hippel-Lindau disease tumor supressor [K03871]
  eloca (128425455): elongin-C [K03872]
  128426483: elongin-B [K03873]
  elob (128458341): elongin-B [K03873]
  skp2 (128424785): F-box and leucine-rich repeat protein 1 (S-phase kinase-associated protein 2) [K03875]
  siah1 (128444165): E3 ubiquitin-protein ligase Siah1 isoform X1 [K04506; EC 2.3.2.27]
  ube2l3a (128424900): ubiquitin-conjugating enzyme E2 L3a [K04552; EC 2.3.2.23]
  128438345: ubiquitin-conjugating enzyme E2 L3 [K04552; EC 2.3.2.23]
  128440234: ubiquitin-conjugating enzyme E2 L3 [K04552; EC 2.3.2.23]
  ube2j2 (128453575): ubiquitin-conjugating enzyme E2 J2 [K04554; EC 2.3.2.23]
  ube2g2 (128455451): ubiquitin-conjugating enzyme E2 G2 [K04555; EC 2.3.2.23]
  prkn (128453111): E3 ubiquitin-protein ligase parkin [K04556; EC 2.3.2.31]
  ube2kb (128436625): ubiquitin-conjugating enzyme E2Kb (UBC1 homolog, yeast) [K04649; EC 2.3.2.23]
  ube2ka (128446528): ubiquitin-conjugating enzyme E2Ka (UBC1 homolog, yeast) [K04649; EC 2.3.2.23]
  128436534: E3 ubiquitin-protein ligase SMURF2 isoform X1 [K04678; EC 2.3.2.26]
  smurf1 (128458181): E3 ubiquitin-protein ligase SMURF1 isoform X1 [K04678; EC 2.3.2.26]
  128432630: suppressor of cytokine signaling 1 [K04694]
  socs1a (128458268): suppressor of cytokine signaling 1 [K04694]
  128426343: suppressor of cytokine signaling 3 [K04696]
  128436496: E3 SUMO-protein ligase PIAS1 [K04706; EC 2.3.2.-]
  pias1b (128444415): E3 SUMO-protein ligase PIAS1 [K04706; EC 2.3.2.-]
  cbl (128439631): E3 ubiquitin-protein ligase CBL [K04707; EC 2.3.2.27]
  128456679: E3 ubiquitin-protein ligase CBL [K04707; EC 2.3.2.27]
  xiap (128446428): E3 ubiquitin-protein ligase XIAP [K04725; EC 2.3.2.27]
  wwp2 (128444040): NEDD4-like E3 ubiquitin-protein ligase WWP2 isoform X1 [K05630; EC 2.3.2.26]
  itchb (128441880): itchy E3 ubiquitin protein ligase b [K05632; EC 2.3.2.26]
  itcha (128448701): itchy E3 ubiquitin protein ligase a [K05632; EC 2.3.2.26]
  128425962: NEDD4-like E3 ubiquitin-protein ligase WWP1 isoform X1 [K05633; EC 2.3.2.26]
  mdm2 (128428960): E3 ubiquitin-protein ligase Mdm2 [K06643; EC 2.3.2.27]
  ube2c (128450886): ubiquitin-conjugating enzyme E2 C [K06688; EC 2.3.2.23]
  128426692: ubiquitin-conjugating enzyme E2 2 isoform X1 [K06689; EC 2.3.2.23]
  ube2d4 (128437679): ubiquitin-conjugating enzyme E2 D4 [K06689; EC 2.3.2.23]
  ube2d2 (128445729): ubiquitin-conjugating enzyme E2 D2 isoform X1 [K06689; EC 2.3.2.23]
  128445845: ubiquitin-conjugating enzyme E2 D2 [K06689; EC 2.3.2.23]
  128450432: ubiquitin-conjugating enzyme E2 D2 isoform X1 [K06689; EC 2.3.2.23]
  128453713: ubiquitin-conjugating enzyme E2 D4 isoform X1 [K06689; EC 2.3.2.23]
  rhobtb4 (128437805): Rho-related BTB domain-containing protein 1/2 [K07868]
  128438622: Rho-related BTB domain-containing protein 1/2 [K07868]
  128431244: E3 ubiquitin-protein ligase Midline-1 [K08285; EC 2.3.2.27]
  mid1 (128456414): E3 ubiquitin-protein ligase Midline-1 isoform X1 [K08285; EC 2.3.2.27]
  ubb (128457516): ubiquitin B/C [K08770]
  stub1 (128426929): E3 ubiquitin-protein ligase CHIP [K09561; EC 2.3.2.27]
  fbxo2 (128458590): F-box protein 2 [K10099]
  ddb2 (128445074): DNA damage-binding protein 2 [K10140]
  cop1 (128454794): E3 ubiquitin-protein ligase COP1 [K10143; EC 2.3.2.27]
  rchy1 (128438119): RING finger and CHY zinc finger domain-containing protein 1 [K10144; EC 2.3.2.27]
  128430650: F-box and WD-40 domain protein 7 [K10260]
  fbxw7 (128436556): F-box and WD-40 domain protein 7 [K10260]
  fbxw8 (128438451): F-box and WD-40 domain protein 8 [K10264]
  fbxo4 (128437716): F-box only protein 4 [K10291]
  si:rp71-68n21.9 (128455942): kelch-like protein 9/13 [K10447]
  klhl13 (128457304): kelch-like protein 9/13 [K10447]
  keap1b (128436592): kelch-like protein 19 [K10456]
  keap1a (128450426): kelch-like protein 19 [K10456]
  ercc8 (128438084): DNA excision repair protein ERCC-8 [K10570]
  det1 (128445097): de-etiolated-1 [K10571]
  ube2a (128445748): ubiquitin-conjugating enzyme E2 A [K10573; EC 2.3.2.23]
  ube2al (128455950): ubiquitin conjugating enzyme E2 A, like [K10573; EC 2.3.2.23]
  ube2b (128457098): ubiquitin-conjugating enzyme E2 B [K10574; EC 2.3.2.23]
  128424866: ubiquitin-conjugating enzyme E2 G1 [K10575; EC 2.3.2.23]
  128438087: ubiquitin-conjugating enzyme E2 G1 [K10575; EC 2.3.2.23]
  ube2g1a (128456836): ubiquitin-conjugating enzyme E2 G1a [K10575; EC 2.3.2.23]
  ube2h (128428588): ubiquitin-conjugating enzyme E2 H [K10576; EC 2.3.2.23]
  128444118: ubiquitin-conjugating enzyme E2 H [K10576; EC 2.3.2.23]
  ube2ib (128426776): ubiquitin-conjugating enzyme E2 I [K10577]
  128458897: ubiquitin-conjugating enzyme E2 I [K10577]
  ube2j1 (128459894): ubiquitin-conjugating enzyme E2 J1 isoform X1 [K10578; EC 2.3.2.23]
  ube2m (128457942): NEDD8-conjugating enzyme Ubc12 [K10579; EC 2.3.2.34]
  ube2nb (128428913): ubiquitin-conjugating enzyme E2Nb [K10580; EC 2.3.2.23]
  ube2na (128444088): ubiquitin-conjugating enzyme E2Na [K10580; EC 2.3.2.23]
  ube2o (128437144): (E3-independent) E2 ubiquitin-conjugating enzyme UBE2O [K10581; EC 2.3.2.24]
  128440154: ubiquitin-conjugating enzyme E2 Q2 isoform X1 [K10582; EC 2.3.2.23]
  128445138: ubiquitin-conjugating enzyme E2 Q2 isoform X1 [K10582; EC 2.3.2.23]
  ube2ql1 (128462080): ubiquitin-conjugating enzyme E2Q-like protein 1 [K10582; EC 2.3.2.23]
  ube2s (128449101): ubiquitin-conjugating enzyme E2 S [K10583; EC 2.3.2.23]
  ube2z (128457984): ubiquitin-conjugating enzyme E2 Z [K10585; EC 2.3.2.23]
  birc6 (128453824): LOW QUALITY PROTEIN: baculoviral IAP repeat-containing protein 6 [K10586; EC 2.3.2.23]
  128430871: ubiquitin-protein ligase E3A isoform X1 [K10587; EC 2.3.2.26]
  ube3a (128448286): ubiquitin-protein ligase E3A [K10587; EC 2.3.2.26]
  ube3b (128438266): ubiquitin-protein ligase E3B [K10588; EC 2.3.2.26]
  ube3c (128425574): ubiquitin-protein ligase E3C [K10589; EC 2.3.2.26]
  trip12 (128439868): E3 ubiquitin-protein ligase TRIP12 isoform X1 [K10590; EC 2.3.2.26]
  nedd4a (128438690): E3 ubiquitin-protein ligase NEDD4-like isoform X1 [K10591; EC 2.3.2.26]
  huwe1 (128442087): E3 ubiquitin-protein ligase HUWE1 isoform X1 [K10592; EC 2.3.2.26]
  ubr5 (128448879): E3 ubiquitin-protein ligase UBR5 isoform X1 [K10593; EC 2.3.2.26]
  128424715: probable E3 ubiquitin-protein ligase HERC1 isoform X1 [K10594; EC 2.3.2.26]
  herc1 (128427108): LOW QUALITY PROTEIN: probable E3 ubiquitin-protein ligase HERC1 [K10594; EC 2.3.2.26]
  herc2 (128447601): E3 ubiquitin-protein ligase HERC2 isoform X1 [K10595; EC 2.3.2.26]
  ube4a (128440116): ubiquitin conjugation factor E4 A [K10596; EC 2.3.2.27]
  ube4b (128442372): ubiquitin conjugation factor E4 B isoform X1 [K10597; EC 2.3.2.27]
  ppil2 (128437746): RING-type E3 ubiquitin-protein ligase PPIL2 isoform X1 [K10598; EC 5.2.1.8]
  prpf19 (128445815): pre-mRNA-processing factor 19 [K10599; EC 2.3.2.27]
  ubox5 (128438663): RING finger protein 37 [K10600; EC 2.3.2.27]
  syvn1 (128445554): E3 ubiquitin-protein ligase synoviolin [K10601; EC 2.3.2.27]
  128449793: E3 ubiquitin-protein ligase NHLRC1 [K10602; EC 2.3.2.27]
  aire (128454934): autoimmune regulator [K10603]
  mgrn1b (128458908): E3 ubiquitin-protein ligase MGRN1b isoform X1 [K10604; EC 2.3.2.27]
  128426301: breast cancer type 1 susceptibility protein homolog isoform X1 [K10605; EC 2.3.2.27]
  fancl (128453611): E3 ubiquitin-protein ligase FANCL isoform X1 [K10606; EC 2.3.2.27]
  trim32 (128424967): E3 ubiquitin-protein ligase TRIM32 isoform X1 [K10607; EC 2.3.2.27]
  trim37 (128457203): E3 ubiquitin-protein ligase TRIM37 isoform X1 [K10608; EC 2.3.2.27]
  cul4a (128442748): cullin 4 [K10609]
  cul4b (128445708): cullin 4 [K10609]
  ddb1 (128440825): DNA damage-binding protein 1 [K10610]
  rnf7 (128439646): RING-box protein 2 [K10611]
  herc3 (128437451): probable E3 ubiquitin-protein ligase HERC3 [K10614; EC 2.3.2.26]
  128444364: probable E3 ubiquitin-protein ligase HERC3 isoform X1 [K10614; EC 2.3.2.26]
  128444365: probable E3 ubiquitin-protein ligase HERC4 isoform X1 [K10614, K10615; EC 2.3.2.26, 2.3.2.26]
  herc4 (128453768): probable E3 ubiquitin-protein ligase HERC4 isoform X1 [K10615; EC 2.3.2.26]
  sae1 (128440690): SUMO-activating enzyme subunit 1 [K10684; EC 6.2.1.45]
  uba2 (128443844): SUMO-activating enzyme subunit 2 [K10685; EC 6.2.1.45]
  128442919: NEDD8-activating enzyme E1 catalytic subunit isoform X1 [K10686; EC 6.2.1.64]
  uba3 (128459633): NEDD8-activating enzyme E1 catalytic subunit isoform X1 [K10686; EC 6.2.1.64]
  ube2f (128456269): NEDD8-conjugating enzyme UBE2F [K10687; EC 2.3.2.34]
  ube2wb (128425454): probable ubiquitin-conjugating enzyme E2 W-B [K10688; EC 2.3.2.23, 2.3.2.25]
  uba6 (128433356): ubiquitin-like modifier-activating enzyme 6 [K10699; EC 6.2.1.45]
  anapc13 (128445054): anaphase-promoting complex subunit 13 [K12456]
  nedd4l (128425327): E3 ubiquitin-protein ligase NEDD4-like isoform X1 [K13305; EC 2.3.2.26]
  birc2 (128456732): baculoviral IAP repeat-containing protein 2/3 [K16060]
  birc7 (128442930): baculoviral IAP repeat-containing protein 7/8 [K16061]
  pias2 (128437808): E3 SUMO-protein ligase PIAS2 [K16063; EC 2.3.2.-]
  pias4a (128447653): E3 SUMO-protein ligase PIAS4-A [K16065; EC 2.3.2.27]
  128449450: ubiquitin-conjugating enzyme E2 E1 [K20217; EC 2.3.2.23]
  ube2e2 (128449451): ubiquitin-conjugating enzyme E2 E2 [K20217; EC 2.3.2.23]
  ube2e1 (128461279): ubiquitin-conjugating enzyme E2 E1 [K20217; EC 2.3.2.23]
  128461281: ubiquitin-conjugating enzyme E2 E2 [K20217; EC 2.3.2.23]
  cblb (128456934): E3 ubiquitin-protein ligase CBL-B-B isoform X1 [K22517; EC 2.3.2.27]
  cblc (128450068): E3 ubiquitin-protein ligase CBL-C isoform X1 [K22518; EC 2.3.2.27]
  anapc15 (128439792): anaphase-promoting complex subunit 15 [K25228]
  anapc16 (128426453): anaphase-promoting complex subunit 16 [K25229]
